Organism: Cenchrus purpureus
Source: MapMan bin assignment (PLAZA 5.0)

Genes assigned to this bin (2):
- GWHGAORA004436
- GWHGAORA039528

MapMan bin: RNA biosynthesis > RNA polymerase II-dependent transcription > RNA polymerase-II assembly and nuclear import > assembly factor (RPAP3)
Identifier: 15.3.1.1
Parent bin: RNA biosynthesis > RNA polymerase II-dependent transcription > RNA polymerase-II assembly and nuclear import
